iron reduction and absorption

Organism: Capsella grandiflora
Source: CgrandifloraCyc enzyme list, placed on PMN pathways by enzyme name (computationally predicted pathway/genome database)

Reaction steps:
1. 2 siderophore-bound Fe(III) + NADH => 2 siderophore-bound Fe(II) + NAD+ + H+ (EC 1.16.1.7; FERRIC-CHELATE-REDUCTASE-RXN)
   enzyme: ferric-chelate reductase (NADH), encoded by Cagra.0888s0036, Cagra.1968s0099, Cagra.1261s0018, Cagra.0114s0002, Cagra.3474s0004, Cagra.0086s0014
2. a siderophore-bound Fe(II) + H+ => a siderophore + Fe2+ (RXN-14960; spontaneous)
3. 2 Fe2+ [out] => 2 Fe2+ [in] (TRANS-RXN-171; location: extracellular space to cytosol)
   enzyme: iron regulated transporter, encoded by Cagra.3262s0021, Cagra.3262s0022, Cagra.0779s0013, Cagra.0779s0014

Genes (10): Cagra.0888s0036, Cagra.1968s0099, Cagra.1261s0018, Cagra.0114s0002, Cagra.3474s0004, Cagra.0086s0014, Cagra.3262s0021, Cagra.3262s0022, Cagra.0779s0013, Cagra.0779s0014

Identifier: PWY-5934
Synonyms: Fe(III)-reduction; Fe(II) transport; Fe(III)-chelation and Fe(II) transport; strategy I iron uptake
Pathway class: Iron Metabolism
Evidence in the reference record: experimental
References: PMID 10067892, 11389759, 12084823

Summary (from the reference record of this pathway):
Iron deficiency effects all aspects of plant development especially photosynthesis, respiration, and growth processes. Though abundant in soil iron is frequently in an insoluble form and consequently plants have evolved several tightly regulated strategies to absorb this vital micronutrient. Chelation of Fe3+ by secreted molecules from the plant roots is one such strategy [PMID 17449639]. Under low Fe conditions an iron chelate reductase is induced wich reduce the Fe3+ to Fe2+. This is then taken into the plant by Fe-regulated transporters in the roots, this mechanism is wide spread in non graminaceous plants.
